Poly-(R)-3-hydroxybutanoate biosynthesis in Halosimplex rubrum

Class: Biopolymer metabolism. Proteins placed by automatic annotation (unreviewed entries).

Other members. Genes: HZS55_01230 (A0A7D5SVU6), phaC (HZS55_01235, A0A7D5TJJ4)
